PpGpp biosynthesis in Marinobacter guineae

Class: Purine metabolism. Proteins placed by automatic annotation (unreviewed entries).

Sub-pathway: ppGpp from GDP
Step 1 of 1: guanosine-3',5'-bis(diphosphate) 3'-diphosphatase (EC 3.1.7.2). Genes: CLH62_08290 (A0A2G1VFQ4)
  guanosine 3',5'-bis(diphosphate) + H2O = GDP + diphosphate + H(+) [RHEA:14253]
